# Mycolic acid biosynthesis - Brevibacillus ruminantium
KEGG pathway brum00074
Organism: Brevibacillus ruminantium (Prokaryotes > Bacteria > Bacilli > Brevibacillus)
The steps and any description are KEGG's general ones. This genome's genes are matched to them by orthology.
Class: Metabolism > Lipid metabolism

[Reactions]
- Malonyl-CoA + Acyl-carrier protein => Malonyl-[acyl-carrier protein]. Malonyl-CoA + Acyl-carrier protein <=> CoA + Malonyl-[acyl-carrier protein] (R01626, EC 2.3.1.39). Catalysed by [acyl-carrier-protein] S-malonyltransferase: NDK47_04635, NDK47_04640, fabD (NDK47_10835).
- Apo-[acyl-carrier protein] => Acyl-carrier protein. CoA + Apo-[acyl-carrier protein] <=> Adenosine 3',5'-bisphosphate + Acyl-carrier protein (R01625, EC 2.7.8.7). Catalysed by holo-[acyl-carrier protein] synthase: acpS (NDK47_03130).

[Other genes on the map]
- NDK47_04665: acyl carrier protein [K02078]
- acpP (NDK47_10845): acyl carrier protein [K02078]
- NDK47_27180: acyl carrier protein [K02078]
